A KEGG organism pathway
Organism: Aeropyrum pernix (Prokaryotes > Archaea > Thermoproteota > Aeropyrum)
Genes are placed on KEGG's reference pathway by orthology. The organism may not use every step.

## Reactions
Glutathione => Cys-Gly + L-Glutamate. Glutathione + H2O <=> Cys-Gly + L-Glutamate (R00494, EC 3.4.19.13). Catalysed by gamma-glutamyltranspeptidase / glutathione hydrolase: ggt (APE_0137).
Cys-Gly => Glycine + L-Cysteine. Cys-Gly + H2O <=> L-Cysteine + Glycine (R00899, EC 3.4.11.1). Catalysed by leucyl aminopeptidase: pepA (APE_2450.1).
Glutathione + L-Amino acid => (5-L-Glutamyl)-L-amino acid + Cys-Gly. Glutathione + L-Amino acid <=> Cys-Gly + (5-L-Glutamyl)-L-amino acid (R01262, EC 2.3.2.2). Catalysed by gamma-glutamyltranspeptidase / glutathione hydrolase: ggt.
R-S-Glutathione => R-S-Cysteinylglycine + L-Glutamate. R-S-Glutathione + H2O <=> R-S-Cysteinylglycine + L-Glutamate (R03916, EC 2.3.2.2). Catalysed by gamma-glutamyltranspeptidase / glutathione hydrolase: ggt.
R-S-Cysteinylglycine => S-Substituted L-cysteine + Glycine. R-S-Cysteinylglycine + H2O <=> S-Substituted L-cysteine + Glycine (R04951, EC 3.4.11.1). Catalysed by leucyl aminopeptidase: pepA.
NADP+ => NADPH. Isocitrate + NADP+ <=> 2-Oxoglutarate + CO2 + NADPH + H+ (R00267, EC 1.1.1.42). Catalysed by isocitrate dehydrogenase: APE_0689.1.
Putrescine => Spermidine. S-Adenosylmethioninamine + Putrescine <=> 5'-Methylthioadenosine + Spermidine (R01920, EC 2.5.1.16). Catalysed by spermidine synthase: speE (APE_0767.1).
Cadaverine => Aminopropylcadaverine. S-Adenosylmethioninamine + Cadaverine <=> 5'-Methylthioadenosine + Aminopropylcadaverine (R08359, EC 2.5.1.16). Catalysed by spermidine synthase: speE.

## Compounds on the reference map, across all species
NADPH; NADP+; Acetyl-CoA; L-Glutamate; Glycine; Glutathione; Ascorbate; L-Ornithine; L-Cysteine; Glutathione disulfide; Putrescine; L-Amino acid; Spermidine; gamma-L-Glutamyl-L-cysteine; Spermine; RX; Cys-Gly; Cadaverine; 5-Oxoproline; Trypanothione; R-S-Glutathione; Trypanothione disulfide; Bis-gamma-glutamylcystine; (5-L-Glutamyl)-L-amino acid; Dehydroascorbate; S-Substituted L-cysteine; S-Substituted N-acetyl-L-cysteine; R-S-Cysteinylglycine; Glutathionylspermidine; Glutathionylspermine; Bis(glutathionyl)spermine; Bis(glutathionyl)spermine disulfide; Aminopropylcadaverine; Glutathionylaminopropylcadaverine; Homotrypanothione; Homotrypanothione disulfide; Tryparedoxin; Tryparedoxin disulfide

Name of this pathway: Glutathione metabolism - Aeropyrum pernix
KEGG pathway ape00480
Class: Metabolism > Metabolism of other amino acids

## Related pathways
Arginine biosynthesis; Alanine, aspartate and glutamate metabolism; Cysteine and methionine metabolism; Cyanoamino acid metabolism
